Pathway: Butanoate metabolism - Temnothorax longispinosus
KEGG pathway tln00650
Organism: Temnothorax longispinosus (Eukaryotes > Animals > Insects > Hymenoptera)
Projected from a reference pathway through KEGG orthologs, so not all of it need apply to this organism.
Only part of this genome's gene assignments is listed here.
Class: Metabolism > Carbohydrate metabolism

[GABA (gamma-Aminobutyrate) shunt (module M00027, complete in this genome)]
1) L-Glutamate => 4-Aminobutanoate. L-Glutamate <=> 4-Aminobutanoate + CO2 (R00261, EC 4.1.1.15). Catalysed by glutamate decarboxylase: Gad1 (139812558).
2) 4-Aminobutanoate <=> Succinate semialdehyde. 4-Aminobutanoate + 2-Oxoglutarate <=> Succinate semialdehyde + L-Glutamate (R01648, EC 2.6.1.19). Catalysed by 4-aminobutyrate aminotransferase / (S)-3-amino-2-methylpropionate transaminase: Gabat (139819724).
3) Succinate semialdehyde => Succinate. Succinate semialdehyde + NAD+ + H2O <=> Succinate + NADH + H+ (R00713, EC 1.2.1.24). Catalysed by succinate-semialdehyde dehydrogenase: Ssadh (139811297).

[Ketone body biosynthesis, acetyl-CoA => acetoacetate/3-hydroxybutyrate/acetone (module M00088, partly present)]
1) Acetyl-CoA <=> Acetoacetyl-CoA. 2 Acetyl-CoA <=> CoA + Acetoacetyl-CoA (R00238, EC 2.3.1.9). Catalysed by acetyl-CoA C-acetyltransferase: Acat1 (139808508), Acat2 (139818095).
2) Acetoacetyl-CoA + Acetyl-CoA => (S)-3-Hydroxy-3-methylglutaryl-CoA. (S)-3-Hydroxy-3-methylglutaryl-CoA + CoA <=> Acetyl-CoA + H2O + Acetoacetyl-CoA (R01978, EC 2.3.3.10). Catalysed by hydroxymethylglutaryl-CoA synthase: Hmgs (139821270).
3) (S)-3-Hydroxy-3-methylglutaryl-CoA => Acetoacetate + Acetyl-CoA. (S)-3-Hydroxy-3-methylglutaryl-CoA <=> Acetyl-CoA + Acetoacetate (R01360, EC 4.1.3.4). Catalysed by hydroxymethylglutaryl-CoA lyase: Hmgcl (139816765).
4) Acetoacetate <=> (R)-3-Hydroxybutanoate. (R)-3-Hydroxybutanoate + NAD+ <=> Acetoacetate + NADH + H+ (R01361, EC 1.1.1.30). Catalysed by 3-hydroxybutyrate dehydrogenase: 139817328.
5) From the product of step 3: Acetoacetate => Acetone. Reaction R01366.

[Further reactions]
  Acetoacetate <=> Acetoacetyl-CoA. Succinyl-CoA + Acetoacetate <=> Succinate + Acetoacetyl-CoA (R00410, EC 2.8.3.5). Catalysed by 3-oxoacid CoA-transferase: Scot (139814396).
  Butanoyl-CoA => Crotonoyl-CoA. Butanoyl-CoA + FAD <=> FADH2 + Crotonoyl-CoA (R01175, EC 1.3.8.1). Catalysed by butyryl-CoA dehydrogenase: Arc42 (139817196).
  Crotonoyl-CoA <=> (S)-3-Hydroxybutanoyl-CoA. (S)-3-Hydroxybutanoyl-CoA <=> Crotonoyl-CoA + H2O (R03026, EC 4.2.1.17). Catalysed by enoyl-CoA hydratase: Echs1 (139816651); enoyl-CoA hydratase / long-chain 3-hydroxyacyl-CoA dehydrogenase: Mtpalpha (139821775).
  2-Oxoglutarate => 2-Hydroxyglutarate. 2-Hydroxyglutarate + FAD <=> 2-Oxoglutarate + FADH2 (R03534, EC 1.1.99.2). Catalysed by 2-hydroxyglutarate dehydrogenase: L2hgdh (139820955).

[Modules complete in this genome]
  GABA (gamma-Aminobutyrate) shunt (M00027)
